FAD biosynthesis in Chlamydia poikilotherma

Class: Cofactor biosynthesis. Proteins placed by automatic annotation (unreviewed entries).

Sub-pathway: FAD from FMN
Step 1 of 1: FAD synthase (EC 2.7.7.2); riboflavin kinase (EC 2.7.1.26). Genes: ribF (C834K_0487, A0A3B0PZZ9)
  FMN + ATP + H(+) = FAD + diphosphate [RHEA:17237]
  riboflavin + ATP = FMN + ADP + H(+) [RHEA:14357]
